Selenium Metabolism (SMP0460781)

Organism: Escherichia coli (strain MS 21-1)
Category: Metabolite Pathway / Metabolic
Propagated by homology from SMP0001908

Reactions among these elements:
1. Selenite => Selenic acid
2. Selenite => Selenodiglutathione
3. Selenodiglutathione => glutathioselenol
4. glutathioselenol => Hydrogen selenide
5. Selenodiglutathione + Glutathione => Oxidized glutathione + glutathioselenol
6. Selenite + 4 Glutathione + 2 Hydrogen Ion => Selenodiglutathione + Oxidized glutathione + 3 Water

Proteins:
Sulfate transport system permease protein cysT; D-galactonate dehydratase

Genes in the diagram:
rspA

Compounds and other labels in the diagram:
Adenosine monophosphate; Adenosine triphosphate; Electron; Glutathione; glutathioselenium; glutathioselenol; Hydrogen Ion; Hydrogen selenide; hydrogen selenide ion; Hydroxide; NADP; NADPH; Oxidized glutathione; Phosphate; Selenic acid; Selenite; Selenium; Selenodiglutathione; Selenophosphate; Water

Summary:
The selenium metabolism begins with the introduction of selenate and selenite to the cytosol through a sulphate permease system. Once in the cell, selenate can be reduced to selenite through nitrate reductases A and Z. Selenite then interacts with glutathione and 2 hydrogen ions resulting in the release of 2 water molecules, a hydroxide molecule, a glutathione disulfide and a selenodiglutathione. The latter compound then reacts with NADPH+H resulting in the release of a NADP, a glutathione and a glutathioselenol. Glutathiolselenol can then be oxidize resulting in a a glutathiolselenol ion which can then interact with a water molecule resulting in a release of glutathion and selenium Glutathiolselenol can also react with NADPH and hydrogen ion resulting in a release of glutathione, NADP, a hydroxide molecule and a hydrogen selenide. This compound can react in a reversible reaction by being oxidized resulting in a hydrogen selenide ion . This compound can then be phosphorylated by interacting with an ATP and releasing a AMP, a phosphate and a selenophosphate.

References:
PMID 2188958, PMID 9205837, PMID 9278503